Streptomycin biosynthesis in Empedobacter falsenii
Subsystem of 343874.12 (emmamglass/ProbioticsAndWomensHealth), a genome-scale metabolic model of Empedobacter falsenii. It holds 6 reactions and 12 genes.
The model file names no subsystems; reactions are grouped by the subsystem or pathway that their identifiers have in BiGG, VMH, KEGG or MetaCyc, so a group may be only a fragment of its pathway.
The model names genes by KEGG entries, such as pet:PEIBARAKI_5941. These are probably homologs, not this organism's own genes.

1. myo-Inositol:NAD+ 2-oxidoreductase (rxn00879_c), EC 1.1.1.18
   L-Inositol + NAD <=> 2-Inosose + NADH + H+  (cytosol)
   Genes: pet:PEIBARAKI_5941 or vte:BHY08_01340

2. Dttp:Alpha-D-Glucose-1-Phosphate Thymidylyltransferase (rxn33715_c), EC 2.7.7.24
   Glucose-1-phosphate + TTP <=> PPi + dTDPglucose  (cytosol)
   Genes: efal:FH779_17315 or vmo:VMUT_0267 or lbj:LBJ_0369 or efal:FH779_00235 or xyl:ET495_09035

3. Dtdp-Glucose 4,6-Dehydratase (rxn33182_c), EC 4.2.1.46
   dTDPglucose => H2O + dTDP-4-oxo-6-deoxy-D-glucose  (cytosol)
   Genes: efal:FH779_01725 or efal:FH779_17305

4. dTDP-4-dehydro-6-deoxy-D-glucose 3,5-epimerase (rxn02000_c), EC 5.1.3.13
   dTDP-4-oxo-6-deoxy-D-glucose <=> dTDP-4-oxo-L-rhamnose  (cytosol)
   Genes: efal:FH779_17310

5. Dtdp-4-Dehydrorhamnose Reductase (rxn32259_c), EC 1.1.1.133
   dTDP-4-oxo-L-rhamnose + NADPH + H+ <=> dTDP-rhamnose + NADP  (cytosol)
   Genes: efal:FH779_00345

6. Hexokinase (rxn34232_c), EC 2.7.1.1, 2.7.1.2
   ATP + D-Glucose <=> ADP + H+ + D-glucose-6-phosphate  (cytosol)
   Genes: myl:C3E77_01360

Genes: pet:PEIBARAKI_5941, vte:BHY08_01340, efal:FH779_17315, vmo:VMUT_0267, lbj:LBJ_0369, efal:FH779_00235, xyl:ET495_09035, efal:FH779_00345, myl:C3E77_01360, efal:FH779_01725, efal:FH779_17305, efal:FH779_17310